One subsystem of EMBL GEMs Sphingopyxis alaskensis RB2256, a genome-scale metabolic model of Sphingopyxis alaskensis RB2256: 115 reactions and 39 genes.
The model file names no subsystems; reactions are grouped by the subsystem or pathway that their identifiers have in BiGG, VMH, KEGG or MetaCyc, so a group may be only a fragment of its pathway.

reaction | equation | compartment | EC | gene rule | PMID
3-oxoacyl-[acyl-carrier-protein] reductase (n-C4:0) | Acetoacetyl-ACP + H+ + NADPH <=> (3R)-3-Hydroxyacyl-[acyl-carrier protein] + NADP+ | cytosol | 1.1.1.100 | WP_011541870.1 or WP_011542186.1 or WP_011542540.1 or WP_011543336.1 | -
3-hydroxyacyl-[acyl-carrier-protein] dehydratase (n-C4:0) | (3R)-3-Hydroxyacyl-[acyl-carrier protein] => But-2-enoyl-[acyl-carrier protein] + H2O | cytosol | 4.2.1.58 | WP_049754629.1 | -
Enoyl-[acyl-carrier-protein] reductase (NADH) (n-C4:0) | But-2-enoyl-[acyl-carrier protein] + H+ + NADH => Butyryl-ACP (n-C4:0ACP) + NAD+ | cytosol | 2.3.1.- | WP_011540968.1 or WP_011542432.1 | -
3-oxoacyl-[acyl-carrier-protein] synthase (n-C6:0) | Butyryl-ACP (n-C4:0ACP) + H+ + Malonyl-[acyl-carrier protein] => 3-Oxohexanoyl-[acyl-carrier protein] + Acyl carrier protein + CO2 | cytosol | 2.3.1.86 | WP_011540595.1 or WP_011543410.1 | -
3-oxoacyl-[acyl-carrier-protein] reductase (n-C6:0) | 3-Oxohexanoyl-[acyl-carrier protein] + H+ + NADPH <=> (R)-3-Hydroxyhexanoyl-[acyl-carrier protein] + NADP+ | cytosol | 2.3.1.86 | WP_011541870.1 or WP_011542186.1 or WP_011542540.1 or WP_011543336.1 | -
3-hydroxyacyl-[acyl-carrier-protein] dehydratase (n-C6:0) | (R)-3-Hydroxyhexanoyl-[acyl-carrier protein] => H2O + Trans-Hex-2-enoyl-[acyl-carrier protein] | cytosol | 4.2.1.59 | WP_049754629.1 | -
Enoyl-[acyl-carrier-protein] reductase (NADH) (n-C6:0) | H+ + NADH + Trans-Hex-2-enoyl-[acyl-carrier protein] => Hexanoyl-ACP (n-C6:0ACP) + NAD+ | cytosol | 2.3.1.- | WP_011540968.1 or WP_011542432.1 | -
3-oxoacyl-[acyl-carrier-protein] synthase (n-C8:0) | H+ + Hexanoyl-ACP (n-C6:0ACP) + Malonyl-[acyl-carrier protein] => 3-Oxooctanoyl-[acyl-carrier protein] + Acyl carrier protein + CO2 | cytosol | 2.3.1.86 | WP_011540595.1 or WP_011543410.1 | -
3-oxoacyl-[acyl-carrier-protein] reductase (n-C8:0) | 3-Oxooctanoyl-[acyl-carrier protein] + H+ + NADPH <=> (R)-3-Hydroxyoctanoyl-[acyl-carrier protein] + NADP+ | cytosol | 2.3.1.86 | WP_011541870.1 or WP_011542186.1 or WP_011542540.1 or WP_011543336.1 | -
3-hydroxyacyl-[acyl-carrier-protein] dehydratase (n-C8:0) | (R)-3-Hydroxyoctanoyl-[acyl-carrier protein] => H2O + Trans-Oct-2-enoyl-[acyl-carrier protein] | cytosol | 4.2.1.59 | WP_049754629.1 | -
Enoyl-[acyl-carrier-protein] reductase (NADH) (n-C8:0) | H+ + NADH + Trans-Oct-2-enoyl-[acyl-carrier protein] => NAD+ + Octanoyl-ACP (n-C8:0ACP) | cytosol | 2.3.1.- | WP_011540968.1 or WP_011542432.1 | -
3-oxoacyl-[acyl-carrier-protein] synthase (n-C10:0) | H+ + Malonyl-[acyl-carrier protein] + Octanoyl-ACP (n-C8:0ACP) => 3-Oxodecanoyl-[acyl-carrier protein] + Acyl carrier protein + CO2 | cytosol | 2.3.1.86 | WP_011540595.1 or WP_011543410.1 | -
3-oxoacyl-[acyl-carrier-protein] reductase (n-C10:0) | 3-Oxodecanoyl-[acyl-carrier protein] + H+ + NADPH <=> (R)-3-Hydroxydecanoyl-[acyl-carrier protein] + NADP+ | cytosol | 2.3.1.86 | WP_011541870.1 or WP_011542186.1 or WP_011542540.1 or WP_011543336.1 | -
3-hydroxyacyl-[acyl-carrier-protein] dehydratase (n-C10:0) | (R)-3-Hydroxydecanoyl-[acyl-carrier protein] => H2O + Trans-Dec-2-enoyl-[acyl-carrier protein] | cytosol | 4.2.1.59 | WP_049754629.1 | -
Enoyl-[acyl-carrier-protein] reductase (NADH) (n-C10:0) | H+ + NADH + Trans-Dec-2-enoyl-[acyl-carrier protein] => Decanoyl-ACP (n-C10:0ACP) + NAD+ | cytosol | 2.3.1.- | WP_011540968.1 or WP_011542432.1 | -
3-oxoacyl-[acyl-carrier-protein] synthase (n-C12:0) | Decanoyl-ACP (n-C10:0ACP) + H+ + Malonyl-[acyl-carrier protein] => 3-Oxododecanoyl-[acyl-carrier protein] + Acyl carrier protein + CO2 | cytosol | 2.3.1.86 | WP_011540595.1 or WP_011543410.1 | -
3-oxoacyl-[acyl-carrier-protein] reductase (n-C12:0) | 3-Oxododecanoyl-[acyl-carrier protein] + H+ + NADPH <=> (R)-3-Hydroxydodecanoyl-[acyl-carrier protein] + NADP+ | cytosol | 2.3.1.86 | WP_011541870.1 or WP_011542186.1 or WP_011542540.1 or WP_011543336.1 | -
3-hydroxyacyl-[acyl-carrier-protein] dehydratase (n-C12:0) | (R)-3-Hydroxydodecanoyl-[acyl-carrier protein] => H2O + Trans-Dodec-2-enoyl-[acyl-carrier protein] | cytosol | 4.2.1.59 | WP_049754629.1 | -
Enoyl-[acyl-carrier-protein] reductase (NADH) (n-C12:0) | H+ + NADH + Trans-Dodec-2-enoyl-[acyl-carrier protein] => Dodecanoyl-ACP (n-C12:0ACP) + NAD+ | cytosol | 2.3.1.- | WP_011540968.1 or WP_011542432.1 | -
3-oxoacyl-[acyl-carrier-protein] synthase (n-C14:0) | Dodecanoyl-ACP (n-C12:0ACP) + H+ + Malonyl-[acyl-carrier protein] => 3-Oxotetradecanoyl-[acyl-carrier protein] + Acyl carrier protein + CO2 | cytosol | 2.3.1.86 | WP_011540595.1 or WP_011543410.1 | -
3-oxoacyl-[acyl-carrier-protein] reductase (n-C14:0) | 3-Oxotetradecanoyl-[acyl-carrier protein] + H+ + NADPH <=> (R)-3-Hydroxytetradecanoyl-[acyl-carrier protein] + NADP+ | cytosol | 2.3.1.86 | WP_011541870.1 or WP_011542186.1 or WP_011542540.1 or WP_011543336.1 | -
3-hydroxyacyl-[acyl-carrier-protein] dehydratase (n-C14:0) | (R)-3-Hydroxytetradecanoyl-[acyl-carrier protein] => H2O + Trans-Tetradec-2-enoyl-[acyl-carrier protein] | cytosol | 4.2.1.59 | WP_049754629.1 | -
Enoyl-[acyl-carrier-protein] reductase (NADH) (n-C14:0) | H+ + NADH + Trans-Tetradec-2-enoyl-[acyl-carrier protein] => Myristoyl-ACP (n-C14:0ACP) + NAD+ | cytosol | 2.3.1.- | WP_011540968.1 or WP_011542432.1 | -
3-oxoacyl-[acyl-carrier-protein] synthase (n-C16:0) | H+ + Malonyl-[acyl-carrier protein] + Myristoyl-ACP (n-C14:0ACP) => 3-Oxohexadecanoyl-[acyl-carrier protein] + Acyl carrier protein + CO2 | cytosol | 2.3.1.86 | WP_011540595.1 or WP_011543410.1 | -
3-oxoacyl-[acyl-carrier-protein] reductase (n-C16:0) | 3-Oxohexadecanoyl-[acyl-carrier protein] + H+ + NADPH <=> R-3-hydroxypalmitoyl-[acyl-carrier protein] + NADP+ | cytosol | 2.3.1.86 | WP_011541870.1 or WP_011542186.1 or WP_011542540.1 or WP_011543336.1 | -
3-hydroxyacyl-[acyl-carrier-protein] dehydratase (n-C16:0) | R-3-hydroxypalmitoyl-[acyl-carrier protein] => H2O + Trans-Hexadec-2-enoyl-[acyl-carrier protein] | cytosol | 4.2.1.59 | WP_049754629.1 | -
Enoyl-[acyl-carrier-protein] reductase (NADH) (n-C16:0) | H+ + NADH + Trans-Hexadec-2-enoyl-[acyl-carrier protein] => NAD+ + Palmitoyl-ACP (n-C16:0ACP) | cytosol | 1.3.1.9 | WP_011540968.1 or WP_011542432.1 | -
3-oxoacyl-[acyl-carrier-protein] synthase (n-C18:0) | H+ + Malonyl-[acyl-carrier protein] + Palmitoyl-ACP (n-C16:0ACP) => 3-Oxooctadecanoyl-[acyl-carrier protein] + Acyl carrier protein + CO2 | cytosol | 2.3.1.41 | WP_011540595.1 or WP_011543410.1 | -
3-oxoacyl-[acyl-carrier-protein] reductase (n-C18:0) | 3-Oxooctadecanoyl-[acyl-carrier protein] + H+ + NADPH <=> (R)-3-Hydroxyoctadecanoyl-[acyl-carrier protein] + NADP+ | cytosol | 1.1.1.100 | WP_011541870.1 or WP_011542186.1 or WP_011542540.1 or WP_011543336.1 | -
3-hydroxyacyl-[acyl-carrier-protein] dehydratase (n-C18:0) | (R)-3-Hydroxyoctadecanoyl-[acyl-carrier protein] => H2O + Trans-octadec-2-enoyl-[acyl-carrier protein] | cytosol | 4.2.1.61 | WP_049754629.1 | -
Enoyl-[acyl-carrier-protein] reductase (NADH) (n-C18:0) | H+ + NADH + Trans-octadec-2-enoyl-[acyl-carrier protein] => NAD+ + Octadecanoyl-ACP (n-C18:0ACP) | cytosol | 1.3.1.9 | WP_011540968.1 or WP_011542432.1 | -
Enoyl-[acyl-carrier-protein] reductase (NADPH) (n-C18:0) | H+ + NADPH + Trans-octadec-2-enoyl-[acyl-carrier protein] => NADP+ + Octadecanoyl-ACP (n-C18:0ACP) | cytosol | 1.3.1.10 | WP_011540968.1 | -
Acyl-[acyl-carrier-protein] synthetase (n-C14:0) | Acyl carrier protein + ATP + Tetradecanoate (n-C14:0) => AMP + Myristoyl-ACP (n-C14:0ACP) + Diphosphate | cytosol | 6.2.1.20 | WP_011541454.1 | -
Acyl-[acyl-carrier-protein] synthetase  (n-C14:1) | Acyl carrier protein + ATP + Tetradecenoate (n-C14:1) => AMP + Diphosphate + Cis-tetradec-7-enoyl-[acyl-carrier protein] (n-C14:1) | cytosol | 6.2.1.20 | WP_011541454.1 | -
3-oxoacyl-[acyl-carrier-protein] synthase (n-C16:1) | H+ + Malonyl-[acyl-carrier protein] + Cis-tetradec-7-enoyl-[acyl-carrier protein] (n-C14:1) => 3-oxo-cis-palm-9-eoyl-[acyl-carrier protein] + Acyl carrier protein + CO2 | cytosol | 2.3.1.41 | WP_011540595.1 or WP_011543410.1 | -
3-oxoacyl-[acyl-carrier-protein] reductase (n-C16:1) | 3-oxo-cis-palm-9-eoyl-[acyl-carrier protein] + H+ + NADPH => (R)-3-hydroxy-cis-palm-9-eoyl-[acyl-carrier protein] + NADP+ | cytosol | 1.1.1.100 | WP_011541870.1 or WP_011542186.1 or WP_011542540.1 or WP_011543336.1 | -
3-hydroxyacyl-[acyl-carrier-protein] dehydratase (n-C16:1) | (R)-3-hydroxy-cis-palm-9-eoyl-[acyl-carrier protein] => H2O + Trans-3-cis-9-palmitoleoyl-[acyl-carrier protein] | cytosol | 4.2.1.61 | WP_049754629.1 | -
Enoyl-[acyl-carrier-protein] reductase (NADH) (n-C16:1) | H+ + NADH + Trans-3-cis-9-palmitoleoyl-[acyl-carrier protein] => Cis-hexadec-9-enoyl-[acyl-carrier protein] (n-C16:1) + NAD+ | cytosol | 1.3.1.9 | WP_011540968.1 or WP_011542432.1 | -
3-oxoacyl-[acyl-carrier-protein] synthase (n-C18:1) | H+ + Cis-hexadec-9-enoyl-[acyl-carrier protein] (n-C16:1) + Malonyl-[acyl-carrier protein] => 3-oxo-cis-vacc-11-enoyl-[acyl-carrier protein] + Acyl carrier protein + CO2 | cytosol | 2.3.1.179 | WP_011540595.1 or WP_011543410.1 | -
3-oxoacyl-[acyl-carrier-protein] reductase (n-C18:1) | 3-oxo-cis-vacc-11-enoyl-[acyl-carrier protein] + H+ + NADPH => (R)-3-hydroxy-cis-vacc-11-enoyl-[acyl-carrier protein] + NADP+ | cytosol | 1.1.1.100 | WP_011541870.1 or WP_011542186.1 or WP_011542540.1 or WP_011543336.1 | -
3-hydroxyacyl-[acyl-carrier-protein] dehydratase (n-C18:1) | (R)-3-hydroxy-cis-vacc-11-enoyl-[acyl-carrier protein] => H2O + Trans-3-cis-11-vacceoyl-[acyl-carrier protein] | cytosol | 4.2.1.61 | WP_049754629.1 | -
Enoyl-[acyl-carrier-protein] reductase (NADH) (n-C18:1) | H+ + NADH + Trans-3-cis-11-vacceoyl-[acyl-carrier protein] => NAD+ + Cis-octadec-11-enoyl-[acyl-carrier protein] (n-C18:1) | cytosol | 1.3.1.9 | WP_011540968.1 or WP_011542432.1 | -
Enoyl-[acyl-carrier-protein] reductase (NADPH) (n-C18:1) | H+ + NADPH + Trans-3-cis-11-vacceoyl-[acyl-carrier protein] => NADP+ + Cis-octadec-11-enoyl-[acyl-carrier protein] (n-C18:1) | cytosol | 1.3.1.10 | WP_011540968.1 | -
Acyl-[acyl-carrier-protein] synthetase  (n-C16:0) | Acyl carrier protein + ATP + Hexadecanoate (n-C16:0) => AMP + Palmitoyl-ACP (n-C16:0ACP) + Diphosphate | cytosol | 6.2.1.20 | WP_011541454.1 | -
Acyl-[acyl-carrier-protein] synthetase  (n-C16:1) | Acyl carrier protein + ATP + Hexadecenoate (n-C16:1) => AMP + Cis-hexadec-9-enoyl-[acyl-carrier protein] (n-C16:1) + Diphosphate | cytosol | - | WP_011541454.1 | -
Acyl-[acyl-carrier-protein] synthetase  (n-C18:1) | Acyl carrier protein + ATP + Octadecenoate (n-C18:1) => AMP + Cis-octadec-11-enoyl-[acyl-carrier protein] (n-C18:1) + Diphosphate | cytosol | - | WP_011541454.1 | -
Acyl-[acyl-carrier-protein] synthetase  (n-C18:0) | Acyl carrier protein + ATP + Octadecanoate (n-C18:0) => AMP + Octadecanoyl-ACP (n-C18:0ACP) + Diphosphate | cytosol | 6.2.1.20 | WP_011541454.1 | -
Acyl-[acyl-carrier-protein] synthetase  (n-C12:0) | Acyl carrier protein + ATP + Dodecanoate (n-C12:0) => AMP + Dodecanoyl-ACP (n-C12:0ACP) + Diphosphate | cytosol | 6.2.1. | WP_011541454.1 | -
Acyl-[acyl-carrier-protein] synthetase  (n-C10:0) | Acyl carrier protein + ATP + Decanoate (n-C10:0) => AMP + Decanoyl-ACP (n-C10:0ACP) + Diphosphate | cytosol | 6.2.1.20 | WP_011541454.1 | -
Acyl-[acyl-carrier-protein] synthetase  (n-C8:0) | Acyl carrier protein + ATP + Octanoate (n-C8:0) => AMP + Octanoyl-ACP (n-C8:0ACP) + Diphosphate | cytosol | 6.2.1. | WP_011541454.1 | -
Enoyl-[acyl-carrier-protein] reductase (NADPH) (n-C16:1) | H+ + NADPH + Trans-3-cis-9-palmitoleoyl-[acyl-carrier protein] => Cis-hexadec-9-enoyl-[acyl-carrier protein] (n-C16:1) + NADP+ | cytosol | 1.3.1.10 | WP_011540968.1 | -
Enoyl-[acyl-carrier-protein] reductase (NADPH) (n-C16:0) | H+ + NADPH + Trans-Hexadec-2-enoyl-[acyl-carrier protein] => NADP+ + Palmitoyl-ACP (n-C16:0ACP) | cytosol | 1.3.1.10 | WP_011540968.1 | -
Enoyl-[acyl-carrier-protein] reductase (NADPH) (n-C14:0) | H+ + NADPH + Trans-Tetradec-2-enoyl-[acyl-carrier protein] => Myristoyl-ACP (n-C14:0ACP) + NADP+ | cytosol | 2.3.1.86 | WP_011540968.1 | -
Enoyl-[acyl-carrier-protein] reductase (NADPH) (n-C12:0) | H+ + NADPH + Trans-Dodec-2-enoyl-[acyl-carrier protein] => Dodecanoyl-ACP (n-C12:0ACP) + NADP+ | cytosol | 2.3.1.86 | WP_011540968.1 | -
Enoyl-[acyl-carrier-protein] reductase (NADPH) (n-C10:0) | H+ + NADPH + Trans-Dec-2-enoyl-[acyl-carrier protein] => Decanoyl-ACP (n-C10:0ACP) + NADP+ | cytosol | 2.3.1.86 | WP_011540968.1 | -
Trans-2-decenoyl-ACP isomerase | Trans-Dec-2-enoyl-[acyl-carrier protein] <=> Cis-dec-3-enoyl-[acyl-carrier protein] (n-C10:1) | cytosol | - | WP_049754629.1 | -
3-oxoacyl-[acyl-carrier-protein] synthase (n-C12:1) | Cis-dec-3-enoyl-[acyl-carrier protein] (n-C10:1) + H+ + Malonyl-[acyl-carrier protein] => 3-oxo-cis-dodec-5-enoyl-[acyl-carrier protein] + Acyl carrier protein + CO2 | cytosol | 2.3.1.41 | WP_011540595.1 or WP_011543410.1 | -
3-oxoacyl-[acyl-carrier-protein] reductase (n-C12:1) | 3-oxo-cis-dodec-5-enoyl-[acyl-carrier protein] + H+ + NADPH => (R)-3-hydroxy-cis-dodec-5-enoyl-[acyl-carrier protein] + NADP+ | cytosol | 1.1.1.100 | WP_011541870.1 or WP_011542186.1 or WP_011542540.1 or WP_011543336.1 | -
3-hydroxyacyl-[acyl-carrier-protein] dehydratase (n-C12:1) | (R)-3-hydroxy-cis-dodec-5-enoyl-[acyl-carrier protein] => H2O + Trans-3-cis-5-dodecenoyl-[acyl-carrier protein] | cytosol | 4.2.1.61 | WP_049754629.1 | -
Enoyl-[acyl-carrier-protein] reductase (NADH) (n-C12:1) | H+ + NADH + Trans-3-cis-5-dodecenoyl-[acyl-carrier protein] => Cis-dodec-5-enoyl-[acyl-carrier protein] (n-C12:1) + NAD+ | cytosol | 1.3.1.9 | WP_011540968.1 or WP_011542432.1 | -
3-oxoacyl-[acyl-carrier-protein] synthase (n-C14:1) | Cis-dodec-5-enoyl-[acyl-carrier protein] (n-C12:1) + H+ + Malonyl-[acyl-carrier protein] => 3-oxo-cis-myristol-7-eoyl-[acyl-carrier protein] + Acyl carrier protein + CO2 | cytosol | 2.3.1.41 | WP_011540595.1 or WP_011543410.1 | -
3-oxoacyl-[acyl-carrier-protein] reductase (n-C14:1) | 3-oxo-cis-myristol-7-eoyl-[acyl-carrier protein] + H+ + NADPH => (R)-3-hydroxy-cis-myristol-7-eoyl-[acyl-carrier protein] + NADP+ | cytosol | 1.1.1.100 | WP_011541870.1 or WP_011542186.1 or WP_011542540.1 or WP_011543336.1 | -
3-hydroxyacyl-[acyl-carrier-protein] dehydratase (n-C14:1) | (R)-3-hydroxy-cis-myristol-7-eoyl-[acyl-carrier protein] => H2O + Trans-3-cis-7-myristoleoyl-[acyl-carrier protein] | cytosol | 4.2.1.61 | WP_049754629.1 | -
Enoyl-[acyl-carrier-protein] reductase (NADH) (n-C14:1) | H+ + NADH + Trans-3-cis-7-myristoleoyl-[acyl-carrier protein] => NAD+ + Cis-tetradec-7-enoyl-[acyl-carrier protein] (n-C14:1) | cytosol | 1.3.1.9 | WP_011540968.1 or WP_011542432.1 | -
Enoyl-[acyl-carrier-protein] reductase (NADPH) (n-C14:1) | H+ + NADPH + Trans-3-cis-7-myristoleoyl-[acyl-carrier protein] => NADP+ + Cis-tetradec-7-enoyl-[acyl-carrier protein] (n-C14:1) | cytosol | 1.3.1.10 | WP_011540968.1 | -
Enoyl-[acyl-carrier-protein] reductase (NADPH) (n-C12:1) | H+ + NADPH + Trans-3-cis-5-dodecenoyl-[acyl-carrier protein] => Cis-dodec-5-enoyl-[acyl-carrier protein] (n-C12:1) + NADP+ | cytosol | 1.3.1.10 | WP_011540968.1 | -
Enoyl-[acyl-carrier-protein] reductase (NADPH) (n-C8:0) | H+ + NADPH + Trans-Oct-2-enoyl-[acyl-carrier protein] => NADP+ + Octanoyl-ACP (n-C8:0ACP) | cytosol | 2.3.1.86 | WP_011540968.1 | -
Enoyl-[acyl-carrier-protein] reductase (NADPH) (n-C6:0) | H+ + NADPH + Trans-Hex-2-enoyl-[acyl-carrier protein] => Hexanoyl-ACP (n-C6:0ACP) + NADP+ | cytosol | 2.3.1.86 | WP_011540968.1 | -
Enoyl-[acyl-carrier-protein] reductase (NADPH) (n-C4:0) | But-2-enoyl-[acyl-carrier protein] + H+ + NADPH => Butyryl-ACP (n-C4:0ACP) + NADP+ | cytosol | 2.3.1.86 | WP_011540968.1 | -
D-alanine-D-alanine ligase (reversible) | 2 D-Alanine + ATP <=> ADP + D-Alanyl-D-alanine + H+ + Phosphate | cytosol | 6.3.2.4 | WP_011542168.1 | -
UDP-N-acetylmuramoyl-L-alanyl-D-glutamyl-meso-2,6-diaminopimeloyl-D-alanyl-D-alanine synthetase | D-Alanyl-D-alanine + ATP + UDP-N-acetylmuramoyl-L-alanyl-D-gamma-glutamyl-meso-2,6-diaminopimelate => ADP + H+ + Phosphate + UDP-N-acetylmuramoyl-L-alanyl-D-glutamyl-meso-2,6-diaminopimeloyl-D-alanyl-D-alanine | cytosol | 6.3.2.10 | WP_011542175.1 | -
Phospho-N-acetylmuramoyl-pentapeptide-transferase (meso-2,6-diaminopimelate) | Undecaprenyl phosphate + UDP-N-acetylmuramoyl-L-alanyl-D-glutamyl-meso-2,6-diaminopimeloyl-D-alanyl-D-alanine => Undecaprenyl-diphospho-N-acetylmuramoyl-L-alanyl-D-glutamyl-meso-2,6-diaminopimeloyl-D-alanyl-D-alanine + UMP | cytosol | 2.7.8.13 | WP_011542174.1 | -
UDP-N-acetylglucosamine-N-acetylmuramyl-(pentapeptide)pyrophosphoryl-undecaprenol N-acetylglucosamine transferase | UDP-N-acetyl-D-glucosamine + Undecaprenyl-diphospho-N-acetylmuramoyl-L-alanyl-D-glutamyl-meso-2,6-diaminopimeloyl-D-alanyl-D-alanine => H+ + Undecaprenyl-diphospho-N-acetylmuramoyl-(N-acetylglucosamine)-L-ala-D-glu-meso-2,6-diaminopimeloyl-D-ala-D-ala + UDP | cytosol | 2.4.1.227 | WP_011542171.1 | -
Ethanolamine ammonia-lyase | Ethanolamine => Acetaldehyde + Ammonium | cytosol | 4.3.1.7 | - | -
Fatty-acid-CoA ligase (decanoate transport via vectoral Co-A coupling) | ATP [cytosol] + CoA [cytosol] + Decanoate (n-C10:0) [periplasm] + H+ [periplasm] => AMP [cytosol] + Decanoyl-CoA (n-C10:0CoA) [cytosol] + H+ [cytosol] + Diphosphate [cytosol] | several | - | WP_011540536.1 or WP_011540537.1 or WP_011541175.1 or WP_011541187.1 or WP_011541481.1 or WP_011542155.1 | -
Fatty-acid-CoA thioesterase (decanoate) | Decanoyl-CoA (n-C10:0CoA) + H2O => CoA + Decanoate (n-C10:0) + H+ | cytosol | 3.1.2.2 | WP_084764811.1 | -
Fatty-acid-CoA ligase (dodecanoate transport via vectoral Co-A coupling) | ATP [cytosol] + CoA [cytosol] + Dodecanoate (n-C12:0) [periplasm] + H+ [periplasm] => AMP [cytosol] + Dodecanoyl-CoA (n-C12:0CoA) [cytosol] + H+ [cytosol] + Diphosphate [cytosol] | several | - | WP_011540536.1 or WP_011540537.1 or WP_011541175.1 or WP_011541187.1 or WP_011541481.1 or WP_011542155.1 | -
Fatty-acid-CoA thioesterase (dodecanoate) | Dodecanoyl-CoA (n-C12:0CoA) + H2O => CoA + Dodecanoate (n-C12:0) + H+ | cytosol | 3.1.2.2 | WP_084764811.1 | -
Fatty-acid-CoA ligase (tetradecanoate transport via vectoral Co-A coupling) | ATP [cytosol] + CoA [cytosol] + H+ [periplasm] + Tetradecanoate (n-C14:0) [periplasm] => AMP [cytosol] + H+ [cytosol] + Diphosphate [cytosol] + Tetradecanoyl-CoA (n-C14:0CoA) [cytosol] | several | - | WP_011540536.1 or WP_011540537.1 or WP_011541175.1 or WP_011541187.1 or WP_011541481.1 or WP_011542155.1 | -
Fatty-acid-CoA thioesterase (tetradecanoate) | H2O + Tetradecanoyl-CoA (n-C14:0CoA) => CoA + H+ + Tetradecanoate (n-C14:0) | cytosol | 3.1.2.2 | WP_084764811.1 | -
Fatty-acid-CoA ligase (tetradecenoate transport via vectoral Co-A coupling) | ATP [cytosol] + CoA [cytosol] + H+ [periplasm] + Tetradecenoate (n-C14:1) [periplasm] => AMP [cytosol] + H+ [cytosol] + Diphosphate [cytosol] + Tetradecenoyl-CoA (n-C14:1CoA) [cytosol] | several | - | WP_011540537.1 or WP_011541175.1 or WP_011541187.1 or WP_011541481.1 or WP_011542155.1 | -
Fatty-acid-CoA thioesterase (tetradecenoate) | H2O + Tetradecenoyl-CoA (n-C14:1CoA) => CoA + H+ + Tetradecenoate (n-C14:1) | cytosol | - | WP_084764811.1 | -
Fatty-acid-CoA ligase (hexadecanoate transport via vectoral Co-A coupling) | ATP [cytosol] + CoA [cytosol] + H+ [periplasm] + Hexadecanoate (n-C16:0) [periplasm] => AMP [cytosol] + H+ [cytosol] + Palmitoyl-CoA (n-C16:0CoA) [cytosol] + Diphosphate [cytosol] | several | - | WP_011540536.1 or WP_011540537.1 or WP_011541175.1 or WP_011541187.1 or WP_011541481.1 or WP_011542155.1 | -
Fatty-acid-CoA thioesterase (hexadecanoate) | H2O + Palmitoyl-CoA (n-C16:0CoA) => CoA + H+ + Hexadecanoate (n-C16:0) | cytosol | 3.1.2.22 | WP_084764811.1 | -
Fatty-acid-CoA ligase (hexadecenoate transport via vectoral Co-A coupling) | ATP [cytosol] + CoA [cytosol] + H+ [periplasm] + Hexadecenoate (n-C16:1) [periplasm] => AMP [cytosol] + H+ [cytosol] + Hexadecenoyl-CoA (n-C16:1CoA) [cytosol] + Diphosphate [cytosol] | several | - | WP_011540537.1 or WP_011541175.1 or WP_011541187.1 or WP_011541481.1 or WP_011542155.1 | -
Fatty-acid-CoA thioesterase (hexadecenoate) | H2O + Hexadecenoyl-CoA (n-C16:1CoA) => CoA + H+ + Hexadecenoate (n-C16:1) | cytosol | - | WP_084764811.1 | -
Fatty-acid-CoA ligase (octadecanoate transport via vectoral Co-A coupling) | ATP [cytosol] + CoA [cytosol] + H+ [periplasm] + Octadecanoate (n-C18:0) [periplasm] => AMP [cytosol] + H+ [cytosol] + Diphosphate [cytosol] + Stearoyl-CoA (n-C18:0CoA) [cytosol] | several | - | WP_011540537.1 or WP_011541175.1 or WP_011541187.1 or WP_011541481.1 or WP_011542155.1 | -
Fatty-acid-CoA thioesterase (octadecanoate) | H2O + Stearoyl-CoA (n-C18:0CoA) => CoA + H+ + Octadecanoate (n-C18:0) | cytosol | 3.1.2.2 | WP_084764811.1 | -
Fatty-acid-CoA ligase (octadecenoate transport via vectoral Co-A coupling) | ATP [cytosol] + CoA [cytosol] + H+ [periplasm] + Octadecenoate (n-C18:1) [periplasm] => AMP [cytosol] + H+ [cytosol] + Octadecenoyl-CoA (n-C18:1CoA) [cytosol] + Diphosphate [cytosol] | several | - | WP_011540537.1 or WP_011541175.1 or WP_011541187.1 or WP_011541481.1 or WP_011542155.1 | -
Fatty-acid-CoA thioesterase (octadecenoate) | H2O + Octadecenoyl-CoA (n-C18:1CoA) => CoA + H+ + Octadecenoate (n-C18:1) | cytosol | - | WP_084764811.1 | -
Fatty-acid-CoA ligase (hexanoate transport via vectoral Co-A coupling) | ATP [cytosol] + CoA [cytosol] + H+ [periplasm] + Hexanoate (n-C6:0) [periplasm] => AMP [cytosol] + H+ [cytosol] + Hexanoyl-CoA (n-C6:0CoA) [cytosol] + Diphosphate [cytosol] | several | - | WP_011540536.1 or WP_011540537.1 or WP_011541175.1 or WP_011541187.1 or WP_011541481.1 or WP_011542155.1 | -
Fatty-acid-CoA thioesterase (hexanoate) | H2O + Hexanoyl-CoA (n-C6:0CoA) => CoA + H+ + Hexanoate (n-C6:0) | cytosol | - | WP_084764811.1 | -
Fatty-acid-CoA ligase (octanoate transport via vectoral Co-A coupling) | ATP [cytosol] + CoA [cytosol] + H+ [periplasm] + Octanoate (n-C8:0) [periplasm] => AMP [cytosol] + H+ [cytosol] + Octanoyl-CoA (n-C8:0CoA) [cytosol] + Diphosphate [cytosol] | several | - | WP_011540536.1 or WP_011540537.1 or WP_011541175.1 or WP_011541187.1 or WP_011541481.1 or WP_011542155.1 | -
Fatty-acid-CoA thioesterase (octanoate) | H2O + Octanoyl-CoA (n-C8:0CoA) => CoA + H+ + Octanoate (n-C8:0) | cytosol | - | WP_084764811.1 | -
Glucosamine-1-phosphate N-acetyltransferase | Acetyl-CoA + D-Glucosamine 1-phosphate => N-Acetyl-D-glucosamine 1-phosphate + CoA + H+ | cytosol | 2.3.1.157 | WP_011541664.1 or WP_011542525.1 | -
UDP-N-acetylglucosamine diphosphorylase | N-Acetyl-D-glucosamine 1-phosphate + H+ + UTP => Diphosphate + UDP-N-acetyl-D-glucosamine | cytosol | 2.7.7.23 | WP_011541664.1 or WP_011542525.1 | -
UDP-N-acetylglucosamine 1-carboxyvinyltransferase | Phosphoenolpyruvate + UDP-N-acetyl-D-glucosamine => Phosphate + UDP-N-acetyl-3-O-(1-carboxyvinyl)-D-glucosamine | cytosol | 2.5.1.7 | WP_011540811.1 | -
UDP-N-acetylenolpyruvoylglucosamine reductase | H+ + NADPH + UDP-N-acetyl-3-O-(1-carboxyvinyl)-D-glucosamine => NADP+ + UDP-N-acetylmuramate | cytosol | 1.3.1.98 | WP_011542169.1 | -
UDP-N-acetylmuramoyl-L-alanine synthetase | L-Alanine + ATP + UDP-N-acetylmuramate => ADP + H+ + Phosphate + UDP-N-acetylmuramoyl-L-alanine | cytosol | 6.3.2.8 | WP_011542170.1 | -
UDP-N-acetylmuramoyl-L-alanyl-D-glutamate synthetase | ATP + D-Glutamate + UDP-N-acetylmuramoyl-L-alanine => ADP + H+ + Phosphate + UDP-N-acetylmuramoyl-L-alanyl-D-glutamate | cytosol | 6.3.2.9 | WP_011542173.1 | -
UDP-N-acetylmuramoyl-L-alanyl-D-glutamyl-meso-2,6-diaminopimelate synthetase | Meso-2,6-Diaminoheptanedioate + ATP + UDP-N-acetylmuramoyl-L-alanyl-D-glutamate => ADP + H+ + Phosphate + UDP-N-acetylmuramoyl-L-alanyl-D-gamma-glutamyl-meso-2,6-diaminopimelate | cytosol | 6.3.2.13 | WP_011542176.1 | -
UTP-glucose-1-phosphate uridylyltransferase (irreversible) | D-Glucose 1-phosphate + H+ + UTP => Diphosphate + UDPglucose | cytosol | 2.7.7.9 | WP_011540552.1 | -
UDPglucose 6-dehydrogenase | H2O + 2 NAD+ + UDPglucose => 3 H+ + 2 NADH + UDP-D-glucuronate | cytosol | 1.1.1.22 | WP_041383182.1 | -
Glutamine-fructose-6-phosphate transaminase | D-Fructose 6-phosphate + L-Glutamine => D-Glucosamine 6-phosphate + L-Glutamate | cytosol | 2.6.1.16 | WP_011541660.1 | -
Phosphoglucosamine mutase | D-Glucosamine 1-phosphate <=> D-Glucosamine 6-phosphate | cytosol | 5.4.2.10 | WP_011541266.1 | -
Glutamate racemase | D-Glutamate <=> L-Glutamate | cytosol | 5.1.1.3 | WP_011541508.1 | -
Murein D,D-carboxypeptidase (murein5px4p) (periplasm) | H2O + Two disacharide linked murein units, pentapeptide crosslinked tetrapeptide (A2pm->D-ala) (middle of chain) => D-Alanine + Two disacharide linked murein units, tetrapeptide corsslinked tetrapeptide (A2pm->D-ala) (middle of chain) | extracellular space | 3.4.16.4 | WP_049754601.1 | -
Murein D,D-carboxypeptidase (murein5px4px4p) (periplasm) | H2O + Three disacharide linked murein units (pentapeptide crosslinked tetrapeptide (A2pm->D-ala) tetrapeptide corsslinked tetrapeptide (A2pm->D-ala)) (middle of chain) => D-Alanine + Three disacharide linked murein units (tetrapeptide crosslinked tetrapeptide (A2pm->D-ala) & tetrapeptide corsslinked tetrapeptide (A2pm->D-ala)) (middle of chain) | extracellular space | 3.4.16.4 | WP_049754601.1 | -
Murein D,D-carboxypeptidase (murein5p5p) (periplasm) | H2O + Two linked disacharide pentapeptide murein units (uncrosslinked, middle of chain) => D-Alanine + Two linked disacharide pentapeptide and tetrapeptide murein units (uncrosslinked, middle of chain) | extracellular space | 3.4.16.4 | WP_049754601.1 | -
Murein D,D-carboxypeptidase (murein5p4p) (periplasm) | H2O + Two linked disacharide pentapeptide and tetrapeptide murein units (uncrosslinked, middle of chain) => D-Alanine + Two linked disacharide tetrapeptide murein units (uncrosslinked, middle of chain) | extracellular space | 3.4.16.4 | WP_049754601.1 | -
Murein D,D-carboxypeptidase (murein5p3p) (periplasm) | H2O + Two linked disacharide pentapeptide and tripeptide murein units (uncrosslinked, middle of chain) => D-Alanine + Two linked disacharide tetrapeptide and tripeptide murein units (uncrosslinked, middle of chain) | extracellular space | 3.4.16.4 | WP_049754601.1 | -
Myo-inositol 1-phosphatase | H2O + 1D-myo-Inositol 1-phosphate => Myo-Inositol + Phosphate | cytosol | 3.1.3.25 | WP_011540879.1 or WP_011541609.1 or WP_011543210.1 | -
Undecaprenyl-diphosphatase | H2O + Undecaprenyl diphosphate => H+ + Phosphate + Undecaprenyl phosphate | cytosol | - | WP_011542422.1 | -
GDP-mannose phyrophosphatase | GDP-D-mannose + H2O => GMP + 2 H+ + D-Mannose 1-phosphate | cytosol | 3.6.1.21 | - | -
Mannose-1-phosphate guanylyltransferase (GDP) | GDP + H+ + D-Mannose 1-phosphate => GDP-D-mannose + Phosphate | cytosol | 2.7.7.22 | WP_011541886.1 | -

Genes: WP_049754629.1, WP_011541870.1, WP_011542186.1, WP_011542540.1, WP_011543336.1, WP_011540595.1, WP_011543410.1, WP_011541454.1, WP_011542168.1, WP_011540968.1, WP_011542432.1, WP_084764811.1, WP_011540536.1, WP_011540537.1, WP_011541175.1, WP_011541187.1, WP_011541481.1, WP_011542155.1, WP_011541664.1, WP_011542525.1, WP_011540552.1, WP_011541660.1, WP_011541508.1, WP_011541886.1, WP_049754601.1, WP_011540879.1, WP_011541609.1, WP_011543210.1, WP_011542174.1, WP_011541266.1, WP_011542176.1, WP_011540811.1, WP_011542171.1, WP_011542173.1, WP_011542170.1, WP_011542169.1, WP_011542422.1, WP_041383182.1, WP_011542175.1

Subsystem: Cell Envelope Biosynthesis